Pathway: Mycolic acid biosynthesis - Candidatus Reidiella endopervernicosa
KEGG pathway rev00074
Organism: Candidatus Reidiella endopervernicosa (Prokaryotes > Bacteria > other Gammaproteobacteria > Reidiella)
The steps and any description are KEGG's general ones. This genome's genes are matched to them by orthology.
Class: Metabolism > Lipid metabolism

## Reactions
  Malonyl-CoA + Acyl-carrier protein => Malonyl-[acyl-carrier protein]. Malonyl-CoA + Acyl-carrier protein <=> CoA + Malonyl-[acyl-carrier protein] (R01626, EC 2.3.1.39). Catalysed by [acyl-carrier-protein] S-malonyltransferase: fabD (HUE57_11895).
  Apo-[acyl-carrier protein] => Acyl-carrier protein. CoA + Apo-[acyl-carrier protein] <=> Adenosine 3',5'-bisphosphate + Acyl-carrier protein (R01625, EC 2.7.8.7). Catalysed by holo-[acyl-carrier protein] synthase: HUE57_12620.

## Other genes on the map
  acpP (HUE57_11905): acyl carrier protein [K02078]
